# PSME_00023817 targets (part 1 of 2)

Organism: Pseudotsuga menziesii
Source: PlantRegMap
Method: promoter scan with the factor's binding motif, no further support

Genes with the motif in their promoter (3401):
PSME_00000108, PSME_00000113, PSME_00000114, PSME_00000115, PSME_00000159, PSME_00000163, PSME_00000186, PSME_00000196, PSME_00000206, PSME_00000215, PSME_00000255, PSME_00000260, PSME_00000316, PSME_00000344, PSME_00000348, PSME_00000357, PSME_00000395, PSME_00000399, PSME_00000412, PSME_00000474, PSME_00000482, PSME_00000492, PSME_00000509, PSME_00000559, PSME_00000564,
PSME_00000603, PSME_00000616, PSME_00000742, PSME_00000744, PSME_00000745, PSME_00000752, PSME_00000785, PSME_00000793, PSME_00000832, PSME_00000863, PSME_00000912, PSME_00000920, PSME_00000923, PSME_00000924, PSME_00000971, PSME_00000981, PSME_00001016, PSME_00001053, PSME_00001084, PSME_00001093, PSME_00001106, PSME_00001123, PSME_00001131, PSME_00001174, PSME_00001199,
PSME_00001203, PSME_00001210, PSME_00001213, PSME_00001227, PSME_00001242, PSME_00001245, PSME_00001251, PSME_00001264, PSME_00001323, PSME_00001325, PSME_00001347, PSME_00001391, PSME_00001405, PSME_00001431, PSME_00001438, PSME_00001447, PSME_00001455, PSME_00001487, PSME_00001513, PSME_00001556, PSME_00001568, PSME_00001571, PSME_00001579, PSME_00001595, PSME_00001606,
PSME_00001616, PSME_00001631, PSME_00001633, PSME_00001638, PSME_00001653, PSME_00001657, PSME_00001677, PSME_00001694, PSME_00001701, PSME_00001706, PSME_00001727, PSME_00001771, PSME_00001774, PSME_00001783, PSME_00001808, PSME_00001824, PSME_00001830, PSME_00001836, PSME_00001847, PSME_00001863, PSME_00001866, PSME_00001888, PSME_00001909, PSME_00001929, PSME_00002039,
PSME_00002099, PSME_00002104, PSME_00002110, PSME_00002130, PSME_00002151, PSME_00002154, PSME_00002175, PSME_00002184, PSME_00002196, PSME_00002197, PSME_00002202, PSME_00002216, PSME_00002229, PSME_00002238, PSME_00002265, PSME_00002306, PSME_00002319, PSME_00002325, PSME_00002335, PSME_00002338, PSME_00002346, PSME_00002349, PSME_00002360, PSME_00002373, PSME_00002379,
PSME_00002382, PSME_00002383, PSME_00002390, PSME_00002392, PSME_00002395, PSME_00002403, PSME_00002412, PSME_00002415, PSME_00002427, PSME_00002440, PSME_00002450, PSME_00002457, PSME_00002489, PSME_00002510, PSME_00002552, PSME_00002566, PSME_00002583, PSME_00002615, PSME_00002620, PSME_00002629, PSME_00002650, PSME_00002659, PSME_00002681, PSME_00002682, PSME_00002697,
PSME_00002715, PSME_00002753, PSME_00002762, PSME_00002765, PSME_00002766, PSME_00002776, PSME_00002817, PSME_00002822, PSME_00002879, PSME_00002882, PSME_00002892, PSME_00002910, PSME_00002976, PSME_00002983, PSME_00003033, PSME_00003037, PSME_00003047, PSME_00003053, PSME_00003054, PSME_00003057, PSME_00003063, PSME_00003064, PSME_00003066, PSME_00003070, PSME_00003097,
PSME_00003142, PSME_00003175, PSME_00003205, PSME_00003209, PSME_00003221, PSME_00003250, PSME_00003251, PSME_00003252, PSME_00003253, PSME_00003254, PSME_00003256, PSME_00003274, PSME_00003319, PSME_00003370, PSME_00003381, PSME_00003382, PSME_00003407, PSME_00003423, PSME_00003437, PSME_00003478, PSME_00003492, PSME_00003536, PSME_00003588, PSME_00003590, PSME_00003598,
PSME_00003627, PSME_00003643, PSME_00003650, PSME_00003660, PSME_00003666, PSME_00003668, PSME_00003675, PSME_00003678, PSME_00003680, PSME_00003682, PSME_00003705, PSME_00003723, PSME_00003728, PSME_00003740, PSME_00003743, PSME_00003758, PSME_00003782, PSME_00003783, PSME_00003793, PSME_00003830, PSME_00003842, PSME_00003887, PSME_00003890, PSME_00003920, PSME_00003941,
PSME_00003972, PSME_00003987, PSME_00004021, PSME_00004048, PSME_00004074, PSME_00004106, PSME_00004107, PSME_00004113, PSME_00004172, PSME_00004183, PSME_00004200, PSME_00004201, PSME_00004204, PSME_00004232, PSME_00004249, PSME_00004251, PSME_00004271, PSME_00004287, PSME_00004322, PSME_00004342, PSME_00004348, PSME_00004350, PSME_00004375, PSME_00004396, PSME_00004399,
PSME_00004421, PSME_00004455, PSME_00004484, PSME_00004500, PSME_00004501, PSME_00004512, PSME_00004525, PSME_00004531, PSME_00004560, PSME_00004582, PSME_00004597, PSME_00004611, PSME_00004624, PSME_00004643, PSME_00004682, PSME_00004691, PSME_00004714, PSME_00004732, PSME_00004735, PSME_00004738, PSME_00004753, PSME_00004776, PSME_00004782, PSME_00004783, PSME_00004786,
PSME_00004805, PSME_00004817, PSME_00004832, PSME_00004878, PSME_00004883, PSME_00004920, PSME_00004949, PSME_00004951, PSME_00004957, PSME_00004970, PSME_00004974, PSME_00005005, PSME_00005024, PSME_00005088, PSME_00005092, PSME_00005108, PSME_00005114, PSME_00005117, PSME_00005129, PSME_00005161, PSME_00005200, PSME_00005203, PSME_00005218, PSME_00005221, PSME_00005228,
PSME_00005240, PSME_00005242, PSME_00005252, PSME_00005276, PSME_00005279, PSME_00005281, PSME_00005290, PSME_00005305, PSME_00005330, PSME_00005347, PSME_00005357, PSME_00005371, PSME_00005374, PSME_00005381, PSME_00005389, PSME_00005396, PSME_00005417, PSME_00005420, PSME_00005444, PSME_00005455, PSME_00005461, PSME_00005478, PSME_00005481, PSME_00005517, PSME_00005527,
PSME_00005530, PSME_00005538, PSME_00005539, PSME_00005544, PSME_00005588, PSME_00005589, PSME_00005617, PSME_00005696, PSME_00005697, PSME_00005702, PSME_00005705, PSME_00005773, PSME_00005803, PSME_00005808, PSME_00005824, PSME_00005840, PSME_00005853, PSME_00005868, PSME_00005882, PSME_00005898, PSME_00005902, PSME_00005929, PSME_00005931, PSME_00005945, PSME_00005948,
PSME_00005950, PSME_00005952, PSME_00006021, PSME_00006024, PSME_00006059, PSME_00006077, PSME_00006078, PSME_00006083, PSME_00006172, PSME_00006230, PSME_00006263, PSME_00006283, PSME_00006287, PSME_00006297, PSME_00006311, PSME_00006320, PSME_00006321, PSME_00006331, PSME_00006381, PSME_00006387, PSME_00006446, PSME_00006470, PSME_00006473, PSME_00006475, PSME_00006484,
PSME_00006490, PSME_00006546, PSME_00006566, PSME_00006609, PSME_00006616, PSME_00006618, PSME_00006620, PSME_00006631, PSME_00006637, PSME_00006652, PSME_00006691, PSME_00006732, PSME_00006734, PSME_00006737, PSME_00006740, PSME_00006753, PSME_00006755, PSME_00006792, PSME_00006798, PSME_00006818, PSME_00006830, PSME_00006839, PSME_00006850, PSME_00006858, PSME_00006899,
PSME_00006907, PSME_00006913, PSME_00006917, PSME_00006918, PSME_00006922, PSME_00006926, PSME_00006933, PSME_00006939, PSME_00006947, PSME_00006956, PSME_00006969, PSME_00006978, PSME_00007013, PSME_00007019, PSME_00007060, PSME_00007066, PSME_00007081, PSME_00007090, PSME_00007101, PSME_00007111, PSME_00007119, PSME_00007133, PSME_00007153, PSME_00007165, PSME_00007174,
PSME_00007176, PSME_00007179, PSME_00007187, PSME_00007224, PSME_00007253, PSME_00007259, PSME_00007301, PSME_00007305, PSME_00007306, PSME_00007307, PSME_00007319, PSME_00007322, PSME_00007353, PSME_00007369, PSME_00007382, PSME_00007413, PSME_00007426, PSME_00007503, PSME_00007506, PSME_00007538, PSME_00007599, PSME_00007603, PSME_00007608, PSME_00007620, PSME_00007625,
PSME_00007627, PSME_00007677, PSME_00007680, PSME_00007784, PSME_00007805, PSME_00007836, PSME_00007843, PSME_00007846, PSME_00007848, PSME_00007851, PSME_00007857, PSME_00007881, PSME_00007882, PSME_00007883, PSME_00007886, PSME_00007901, PSME_00007908, PSME_00007950, PSME_00007964, PSME_00007981, PSME_00007985, PSME_00008019, PSME_00008054, PSME_00008077, PSME_00008107,
PSME_00008118, PSME_00008123, PSME_00008129, PSME_00008134, PSME_00008135, PSME_00008148, PSME_00008185, PSME_00008200, PSME_00008201, PSME_00008225, PSME_00008242, PSME_00008281, PSME_00008298, PSME_00008302, PSME_00008383, PSME_00008402, PSME_00008403, PSME_00008433, PSME_00008436, PSME_00008437, PSME_00008470, PSME_00008475, PSME_00008481, PSME_00008488, PSME_00008498,
PSME_00008502, PSME_00008510, PSME_00008511, PSME_00008512, PSME_00008547, PSME_00008548, PSME_00008575, PSME_00008579, PSME_00008581, PSME_00008582, PSME_00008583, PSME_00008585, PSME_00008586, PSME_00008587, PSME_00008588, PSME_00008590, PSME_00008606, PSME_00008609, PSME_00008610, PSME_00008613, PSME_00008631, PSME_00008636, PSME_00008662, PSME_00008703, PSME_00008712,
PSME_00008716, PSME_00008728, PSME_00008750, PSME_00008755, PSME_00008763, PSME_00008766, PSME_00008778, PSME_00008793, PSME_00008796, PSME_00008852, PSME_00008859, PSME_00008877, PSME_00008897, PSME_00008900, PSME_00008915, PSME_00008956, PSME_00008971, PSME_00008976, PSME_00009044, PSME_00009060, PSME_00009068, PSME_00009141, PSME_00009154, PSME_00009163, PSME_00009164,
PSME_00009213, PSME_00009225, PSME_00009228, PSME_00009232, PSME_00009243, PSME_00009282, PSME_00009296, PSME_00009297, PSME_00009298, PSME_00009299, PSME_00009311, PSME_00009326, PSME_00009338, PSME_00009350, PSME_00009377, PSME_00009430, PSME_00009473, PSME_00009482, PSME_00009492, PSME_00009502, PSME_00009522, PSME_00009633, PSME_00009657, PSME_00009683, PSME_00009691,
PSME_00009707, PSME_00009726, PSME_00009730, PSME_00009746, PSME_00009758, PSME_00009759, PSME_00009783, PSME_00009796, PSME_00009803, PSME_00009824, PSME_00009825, PSME_00009826, PSME_00009846, PSME_00009857, PSME_00009862, PSME_00009890, PSME_00009901, PSME_00009903, PSME_00009912, PSME_00009917, PSME_00009920, PSME_00009921, PSME_00009931, PSME_00009935, PSME_00009949,
PSME_00009953, PSME_00009955, PSME_00009965, PSME_00009972, PSME_00009988, PSME_00009997, PSME_00010009, PSME_00010020, PSME_00010087, PSME_00010101, PSME_00010107, PSME_00010153, PSME_00010195, PSME_00010201, PSME_00010202, PSME_00010203, PSME_00010254, PSME_00010255, PSME_00010295, PSME_00010296, PSME_00010317, PSME_00010318, PSME_00010325, PSME_00010355, PSME_00010378,
PSME_00010389, PSME_00010399, PSME_00010422, PSME_00010463, PSME_00010474, PSME_00010475, PSME_00010477, PSME_00010491, PSME_00010506, PSME_00010526, PSME_00010534, PSME_00010590, PSME_00010592, PSME_00010606, PSME_00010621, PSME_00010625, PSME_00010649, PSME_00010714, PSME_00010725, PSME_00010733, PSME_00010739, PSME_00010795, PSME_00010806, PSME_00010813, PSME_00010830,
PSME_00010839, PSME_00010881, PSME_00010924, PSME_00010965, PSME_00010975, PSME_00011005, PSME_00011029, PSME_00011030, PSME_00011037, PSME_00011038, PSME_00011047, PSME_00011057, PSME_00011059, PSME_00011082, PSME_00011085, PSME_00011099, PSME_00011153, PSME_00011164, PSME_00011185, PSME_00011189, PSME_00011193, PSME_00011243, PSME_00011250, PSME_00011256, PSME_00011267,
PSME_00011281, PSME_00011282, PSME_00011289, PSME_00011293, PSME_00011325, PSME_00011409, PSME_00011430, PSME_00011448, PSME_00011469, PSME_00011471, PSME_00011474, PSME_00011483, PSME_00011508, PSME_00011513, PSME_00011519, PSME_00011522, PSME_00011550, PSME_00011619, PSME_00011624, PSME_00011630, PSME_00011637, PSME_00011642, PSME_00011645, PSME_00011719, PSME_00011756,
PSME_00011757, PSME_00011762, PSME_00011822, PSME_00011826, PSME_00011859, PSME_00011870, PSME_00011871, PSME_00011893, PSME_00011912, PSME_00011951, PSME_00011970, PSME_00011980, PSME_00011982, PSME_00012004, PSME_00012047, PSME_00012084, PSME_00012122, PSME_00012125, PSME_00012127, PSME_00012135, PSME_00012155, PSME_00012227, PSME_00012229, PSME_00012231, PSME_00012248,
PSME_00012299, PSME_00012335, PSME_00012338, PSME_00012368, PSME_00012380, PSME_00012387, PSME_00012402, PSME_00012406, PSME_00012433, PSME_00012458, PSME_00012475, PSME_00012481, PSME_00012533, PSME_00012567, PSME_00012568, PSME_00012654, PSME_00012659, PSME_00012711, PSME_00012722, PSME_00012731, PSME_00012733, PSME_00012742, PSME_00012758, PSME_00012788, PSME_00012793,
PSME_00012811, PSME_00012831, PSME_00012836, PSME_00012839, PSME_00012877, PSME_00012892, PSME_00012916, PSME_00012933, PSME_00012936, PSME_00012971, PSME_00012985, PSME_00012994, PSME_00013023, PSME_00013049, PSME_00013052, PSME_00013060, PSME_00013072, PSME_00013075, PSME_00013081, PSME_00013178, PSME_00013191, PSME_00013216, PSME_00013217, PSME_00013243, PSME_00013254,
PSME_00013270, PSME_00013300, PSME_00013312, PSME_00013336, PSME_00013338, PSME_00013374, PSME_00013409, PSME_00013410, PSME_00013433, PSME_00013442, PSME_00013455, PSME_00013467, PSME_00013486, PSME_00013522, PSME_00013527, PSME_00013531, PSME_00013533, PSME_00013534, PSME_00013547, PSME_00013581, PSME_00013586, PSME_00013632, PSME_00013646, PSME_00013660, PSME_00013676,
PSME_00013685, PSME_00013698, PSME_00013701, PSME_00013704, PSME_00013707, PSME_00013718, PSME_00013719, PSME_00013739, PSME_00013749, PSME_00013754, PSME_00013763, PSME_00013774, PSME_00013777, PSME_00013785, PSME_00013809, PSME_00013845, PSME_00013902, PSME_00013925, PSME_00013933, PSME_00013944, PSME_00013965, PSME_00013998, PSME_00014016, PSME_00014019, PSME_00014023,
PSME_00014030, PSME_00014045, PSME_00014050, PSME_00014053, PSME_00014060, PSME_00014109, PSME_00014124, PSME_00014125, PSME_00014129, PSME_00014155, PSME_00014164, PSME_00014179, PSME_00014188, PSME_00014208, PSME_00014209, PSME_00014238, PSME_00014295, PSME_00014299, PSME_00014300, PSME_00014357, PSME_00014369, PSME_00014371, PSME_00014377, PSME_00014434, PSME_00014439,
PSME_00014449, PSME_00014451, PSME_00014476, PSME_00014486, PSME_00014489, PSME_00014509, PSME_00014529, PSME_00014545, PSME_00014554, PSME_00014561, PSME_00014563, PSME_00014612, PSME_00014686, PSME_00014702, PSME_00014708, PSME_00014742, PSME_00014763, PSME_00014766, PSME_00014793, PSME_00014798, PSME_00014799, PSME_00014826, PSME_00014828, PSME_00014830, PSME_00014839,
PSME_00014884, PSME_00014885, PSME_00014905, PSME_00014908, PSME_00014922, PSME_00014943, PSME_00014960, PSME_00015003, PSME_00015004, PSME_00015010, PSME_00015019, PSME_00015026, PSME_00015053, PSME_00015054, PSME_00015083, PSME_00015091, PSME_00015103, PSME_00015112, PSME_00015150, PSME_00015151, PSME_00015152, PSME_00015167, PSME_00015179, PSME_00015181, PSME_00015193,
PSME_00015206, PSME_00015237, PSME_00015239, PSME_00015259, PSME_00015263, PSME_00015316, PSME_00015333, PSME_00015337, PSME_00015340, PSME_00015370, PSME_00015403, PSME_00015431, PSME_00015445, PSME_00015477, PSME_00015484, PSME_00015485, PSME_00015491, PSME_00015569, PSME_00015577, PSME_00015630, PSME_00015638, PSME_00015659, PSME_00015673, PSME_00015695, PSME_00015696,
PSME_00015702, PSME_00015703, PSME_00015739, PSME_00015765, PSME_00015790, PSME_00015798, PSME_00015815, PSME_00015837, PSME_00015846, PSME_00015848, PSME_00015918, PSME_00015919, PSME_00015948, PSME_00015981, PSME_00015999, PSME_00016008, PSME_00016017, PSME_00016028, PSME_00016040, PSME_00016073, PSME_00016074, PSME_00016079, PSME_00016097, PSME_00016099, PSME_00016104,
PSME_00016115, PSME_00016126, PSME_00016139, PSME_00016142, PSME_00016159, PSME_00016192, PSME_00016193, PSME_00016217, PSME_00016229, PSME_00016252, PSME_00016256, PSME_00016321, PSME_00016350, PSME_00016351, PSME_00016382, PSME_00016390, PSME_00016426, PSME_00016443, PSME_00016452, PSME_00016465, PSME_00016467, PSME_00016504, PSME_00016508, PSME_00016537, PSME_00016569,
PSME_00016573, PSME_00016579, PSME_00016582, PSME_00016583, PSME_00016599, PSME_00016601, PSME_00016602, PSME_00016624, PSME_00016666, PSME_00016673, PSME_00016676, PSME_00016692, PSME_00016710, PSME_00016715, PSME_00016754, PSME_00016780, PSME_00016782, PSME_00016841, PSME_00016859, PSME_00016863, PSME_00016882, PSME_00016903, PSME_00016978, PSME_00016987, PSME_00016990,
PSME_00016998, PSME_00017010, PSME_00017011, PSME_00017021, PSME_00017027, PSME_00017028, PSME_00017035, PSME_00017042, PSME_00017045, PSME_00017061, PSME_00017072, PSME_00017092, PSME_00017099, PSME_00017167, PSME_00017170, PSME_00017208, PSME_00017219, PSME_00017225, PSME_00017250, PSME_00017253, PSME_00017261, PSME_00017297, PSME_00017348, PSME_00017350, PSME_00017364,
PSME_00017376, PSME_00017377, PSME_00017399, PSME_00017446, PSME_00017482, PSME_00017499, PSME_00017519, PSME_00017542, PSME_00017561, PSME_00017565, PSME_00017586, PSME_00017599, PSME_00017616, PSME_00017618, PSME_00017629, PSME_00017648, PSME_00017670, PSME_00017687, PSME_00017706, PSME_00017723, PSME_00017725, PSME_00017742, PSME_00017763, PSME_00017769, PSME_00017776,
PSME_00017792, PSME_00017793, PSME_00017796, PSME_00017826, PSME_00017830, PSME_00017838, PSME_00017842, PSME_00017867, PSME_00017871, PSME_00017878, PSME_00017896, PSME_00017950, PSME_00017980, PSME_00017986, PSME_00018052, PSME_00018095, PSME_00018103, PSME_00018107, PSME_00018135, PSME_00018138, PSME_00018159, PSME_00018176, PSME_00018177, PSME_00018207, PSME_00018228,
PSME_00018236, PSME_00018238, PSME_00018245, PSME_00018297, PSME_00018318, PSME_00018332, PSME_00018337, PSME_00018396, PSME_00018469, PSME_00018490, PSME_00018509, PSME_00018510, PSME_00018529, PSME_00018577, PSME_00018580, PSME_00018604, PSME_00018616, PSME_00018643, PSME_00018654, PSME_00018666, PSME_00018667, PSME_00018693, PSME_00018709, PSME_00018710, PSME_00018718,
PSME_00018758, PSME_00018775, PSME_00018776, PSME_00018780, PSME_00018811, PSME_00018815, PSME_00018823, PSME_00018835, PSME_00018838, PSME_00018840, PSME_00018841, PSME_00018892, PSME_00018916, PSME_00018917, PSME_00018947, PSME_00019008, PSME_00019022, PSME_00019053, PSME_00019056, PSME_00019061, PSME_00019065, PSME_00019068, PSME_00019104, PSME_00019105, PSME_00019113,
PSME_00019127, PSME_00019138, PSME_00019141, PSME_00019143, PSME_00019184, PSME_00019196, PSME_00019218, PSME_00019256, PSME_00019295, PSME_00019312, PSME_00019320, PSME_00019322, PSME_00019331, PSME_00019341, PSME_00019344, PSME_00019347, PSME_00019356, PSME_00019411, PSME_00019415, PSME_00019427, PSME_00019439, PSME_00019446, PSME_00019495, PSME_00019515, PSME_00019539,
PSME_00019562, PSME_00019580, PSME_00019592, PSME_00019596, PSME_00019604, PSME_00019672, PSME_00019697, PSME_00019698, PSME_00019744, PSME_00019774, PSME_00019785, PSME_00019792, PSME_00019800, PSME_00019801, PSME_00019837, PSME_00019866, PSME_00019870, PSME_00019878, PSME_00019883, PSME_00019886, PSME_00019893, PSME_00019895, PSME_00019924, PSME_00019929, PSME_00019940,
PSME_00019949, PSME_00019958, PSME_00019974, PSME_00019980, PSME_00020003, PSME_00020009, PSME_00020022, PSME_00020034, PSME_00020043, PSME_00020044, PSME_00020051, PSME_00020082, PSME_00020115, PSME_00020129, PSME_00020132, PSME_00020163, PSME_00020169, PSME_00020172, PSME_00020175, PSME_00020189, PSME_00020191, PSME_00020195, PSME_00020201, PSME_00020218, PSME_00020219,
PSME_00020231, PSME_00020293, PSME_00020310, PSME_00020322, PSME_00020331, PSME_00020332, PSME_00020345, PSME_00020352, PSME_00020368, PSME_00020389, PSME_00020395, PSME_00020476, PSME_00020482, PSME_00020518, PSME_00020544, PSME_00020565, PSME_00020573, PSME_00020578, PSME_00020601, PSME_00020611, PSME_00020638, PSME_00020641, PSME_00020658, PSME_00020664, PSME_00020665,
PSME_00020683, PSME_00020745, PSME_00020747, PSME_00020755, PSME_00020773, PSME_00020775, PSME_00020787, PSME_00020798, PSME_00020801, PSME_00020831, PSME_00020844, PSME_00020881, PSME_00020888, PSME_00020919, PSME_00020947, PSME_00020952, PSME_00020963, PSME_00020983, PSME_00021023, PSME_00021033, PSME_00021050, PSME_00021079, PSME_00021080, PSME_00021084, PSME_00021095,
PSME_00021109, PSME_00021124, PSME_00021192, PSME_00021199, PSME_00021203, PSME_00021222, PSME_00021240, PSME_00021290, PSME_00021295, PSME_00021304, PSME_00021308, PSME_00021309, PSME_00021332, PSME_00021339, PSME_00021360, PSME_00021375, PSME_00021380, PSME_00021391, PSME_00021404, PSME_00021424, PSME_00021426, PSME_00021434, PSME_00021440, PSME_00021448, PSME_00021451,
PSME_00021474, PSME_00021515, PSME_00021519, PSME_00021572, PSME_00021578, PSME_00021678, PSME_00021688, PSME_00021691, PSME_00021697, PSME_00021753, PSME_00021781, PSME_00021789, PSME_00021802, PSME_00021841, PSME_00021896, PSME_00021904, PSME_00021925, PSME_00021931, PSME_00021960, PSME_00022020, PSME_00022038, PSME_00022052, PSME_00022130, PSME_00022148, PSME_00022150,
PSME_00022156, PSME_00022170, PSME_00022177, PSME_00022186, PSME_00022205, PSME_00022206, PSME_00022211, PSME_00022212, PSME_00022218, PSME_00022222, PSME_00022234, PSME_00022289, PSME_00022309, PSME_00022345, PSME_00022400, PSME_00022401, PSME_00022456, PSME_00022489, PSME_00022599, PSME_00022608, PSME_00022618, PSME_00022624, PSME_00022648, PSME_00022730, PSME_00022741,
PSME_00022751, PSME_00022793, PSME_00022807, PSME_00022816, PSME_00022829, PSME_00022838, PSME_00022840, PSME_00022842, PSME_00022852, PSME_00022859, PSME_00022863, PSME_00022892, PSME_00022921, PSME_00022925, PSME_00022971, PSME_00022982, PSME_00022983, PSME_00022985, PSME_00022988, PSME_00023021, PSME_00023041, PSME_00023062, PSME_00023130, PSME_00023138, PSME_00023152,
PSME_00023154, PSME_00023166, PSME_00023187, PSME_00023214, PSME_00023247, PSME_00023253, PSME_00023254, PSME_00023258, PSME_00023268, PSME_00023284, PSME_00023298, PSME_00023358, PSME_00023369, PSME_00023376, PSME_00023399, PSME_00023405, PSME_00023493, PSME_00023505, PSME_00023527, PSME_00023560, PSME_00023571, PSME_00023572, PSME_00023595, PSME_00023599, PSME_00023602,
PSME_00023618, PSME_00023624, PSME_00023630, PSME_00023649, PSME_00023675, PSME_00023692, PSME_00023700, PSME_00023703, PSME_00023714, PSME_00023743, PSME_00023755, PSME_00023760, PSME_00023763, PSME_00023767, PSME_00023778, PSME_00023782, PSME_00023796, PSME_00023813, PSME_00023833, PSME_00023834, PSME_00023841, PSME_00023872, PSME_00023883, PSME_00023921, PSME_00023931,
PSME_00023948, PSME_00023954, PSME_00023964, PSME_00023970, PSME_00023975, PSME_00023988, PSME_00023993, PSME_00024013, PSME_00024034, PSME_00024050, PSME_00024080, PSME_00024089, PSME_00024121, PSME_00024151, PSME_00024158, PSME_00024164, PSME_00024196, PSME_00024205, PSME_00024226, PSME_00024247, PSME_00024254, PSME_00024263, PSME_00024279, PSME_00024305, PSME_00024307,
PSME_00024320, PSME_00024348, PSME_00024351, PSME_00024352, PSME_00024353, PSME_00024369, PSME_00024381, PSME_00024382, PSME_00024391, PSME_00024416, PSME_00024417, PSME_00024420, PSME_00024450, PSME_00024486, PSME_00024503, PSME_00024505, PSME_00024534, PSME_00024538, PSME_00024539, PSME_00024577, PSME_00024662, PSME_00024747, PSME_00024797, PSME_00024798, PSME_00024810,
PSME_00024837, PSME_00024847, PSME_00024855, PSME_00024881, PSME_00024912, PSME_00024921, PSME_00024957, PSME_00024967, PSME_00024976, PSME_00024984, PSME_00025076, PSME_00025079, PSME_00025093, PSME_00025101, PSME_00025103, PSME_00025133, PSME_00025151, PSME_00025187, PSME_00025209, PSME_00025232, PSME_00025235, PSME_00025236, PSME_00025239, PSME_00025249, PSME_00025276,
PSME_00025283, PSME_00025294, PSME_00025295, PSME_00025328, PSME_00025334, PSME_00025345, PSME_00025385, PSME_00025414, PSME_00025415, PSME_00025444, PSME_00025455, PSME_00025496, PSME_00025503, PSME_00025514, PSME_00025515, PSME_00025537, PSME_00025542, PSME_00025543, PSME_00025547, PSME_00025553, PSME_00025595, PSME_00025662, PSME_00025712, PSME_00025749, PSME_00025751,
PSME_00025784, PSME_00025803, PSME_00025817, PSME_00025829, PSME_00025841, PSME_00025892, PSME_00025893, PSME_00025896, PSME_00025899, PSME_00025975, PSME_00025979, PSME_00025993, PSME_00025995, PSME_00026045, PSME_00026054, PSME_00026068, PSME_00026072, PSME_00026119, PSME_00026149, PSME_00026169, PSME_00026182, PSME_00026198, PSME_00026212, PSME_00026231, PSME_00026237,
PSME_00026238, PSME_00026241, PSME_00026257, PSME_00026267, PSME_00026283, PSME_00026291, PSME_00026377, PSME_00026391, PSME_00026397, PSME_00026400, PSME_00026408, PSME_00026442, PSME_00026481, PSME_00026482, PSME_00026484, PSME_00026519, PSME_00026525, PSME_00026541, PSME_00026594, PSME_00026597, PSME_00026620, PSME_00026651, PSME_00026662, PSME_00026685, PSME_00026735,
PSME_00026747, PSME_00026767, PSME_00026774, PSME_00026786, PSME_00026848, PSME_00026856, PSME_00026864, PSME_00026865, PSME_00026893, PSME_00026894, PSME_00026895, PSME_00026901, PSME_00026918, PSME_00026926, PSME_00026928, PSME_00026941, PSME_00026952, PSME_00026953, PSME_00026964, PSME_00026965, PSME_00026971, PSME_00026972, PSME_00026974, PSME_00026978, PSME_00026987,
PSME_00026992, PSME_00027038, PSME_00027058, PSME_00027059, PSME_00027066, PSME_00027074, PSME_00027087, PSME_00027099, PSME_00027145, PSME_00027163, PSME_00027164, PSME_00027169, PSME_00027211, PSME_00027266, PSME_00027286, PSME_00027297, PSME_00027316, PSME_00027329, PSME_00027342, PSME_00027347, PSME_00027363, PSME_00027400, PSME_00027402, PSME_00027432, PSME_00027449,
PSME_00027458, PSME_00027501, PSME_00027567, PSME_00027572, PSME_00027592, PSME_00027609, PSME_00027611, PSME_00027618, PSME_00027646, PSME_00027655, PSME_00027669, PSME_00027672, PSME_00027681, PSME_00027720, PSME_00027734, PSME_00027748, PSME_00027764, PSME_00027775, PSME_00027808, PSME_00027826, PSME_00027853, PSME_00027855, PSME_00027868, PSME_00027883, PSME_00027905,
PSME_00027929, PSME_00027931, PSME_00027939, PSME_00027955, PSME_00027978, PSME_00028005, PSME_00028013, PSME_00028018, PSME_00028026, PSME_00028041, PSME_00028045, PSME_00028075, PSME_00028077, PSME_00028078, PSME_00028097, PSME_00028152, PSME_00028161, PSME_00028167, PSME_00028183, PSME_00028206, PSME_00028218, PSME_00028233, PSME_00028260, PSME_00028262, PSME_00028278,
PSME_00028304, PSME_00028323, PSME_00028326, PSME_00028328, PSME_00028336, PSME_00028342, PSME_00028358, PSME_00028368, PSME_00028371, PSME_00028373, PSME_00028374, PSME_00028409, PSME_00028435, PSME_00028456, PSME_00028457, PSME_00028488, PSME_00028511, PSME_00028531, PSME_00028534, PSME_00028536, PSME_00028544, PSME_00028553, PSME_00028581, PSME_00028611, PSME_00028633,
PSME_00028647, PSME_00028664, PSME_00028667, PSME_00028713, PSME_00028715, PSME_00028719, PSME_00028723, PSME_00028724, PSME_00028734, PSME_00028748, PSME_00028770, PSME_00028848, PSME_00028859, PSME_00028886, PSME_00028892, PSME_00028896, PSME_00028920, PSME_00028925, PSME_00028932, PSME_00028940, PSME_00028944, PSME_00028945, PSME_00028956, PSME_00028960, PSME_00028966
